Spipo1G0099200 targets
Spirodela polyrhiza, PlantRegMap

Method: promoter scan with the factor's binding motif, no further support

Genes with the motif in their promoter (420):
Spipo0G0002000, Spipo0G0005600, Spipo0G0013000, Spipo0G0014100, Spipo0G0014200, Spipo0G0021000, Spipo0G0023400, Spipo0G0026200, Spipo0G0026400, Spipo0G0027400, Spipo0G0029300, Spipo0G0029900, Spipo0G0030900, Spipo0G0033700, Spipo0G0035700, Spipo0G0036900, Spipo0G0041900, Spipo0G0045400, Spipo0G0047600, Spipo0G0047700, Spipo0G0056000, Spipo0G0066500, Spipo0G0067600, Spipo0G0071600, Spipo0G0072000,
Spipo0G0072100, Spipo0G0098400, Spipo0G0102700, Spipo0G0103300, Spipo0G0112100, Spipo0G0124300, Spipo0G0133300, Spipo0G0133800, Spipo0G0145300, Spipo0G0149900, Spipo0G0150300, Spipo0G0155500, Spipo0G0155900, Spipo0G0160500, Spipo0G0161400, Spipo0G0162400, Spipo10G0010400, Spipo10G0012200, Spipo10G0012400, Spipo10G0018400, Spipo10G0027200, Spipo10G0027500, Spipo10G0030000, Spipo10G0033700, Spipo10G0034100,
Spipo10G0036500, Spipo10G0038000, Spipo10G0044600, Spipo10G0044700, Spipo10G0052500, Spipo10G0054200, Spipo11G0003800, Spipo11G0004100, Spipo11G0008200, Spipo11G0009300, Spipo11G0011200, Spipo11G0019500, Spipo11G0024100, Spipo11G0033100, Spipo11G0034300, Spipo11G0036200, Spipo11G0037300, Spipo11G0049800, Spipo11G0054000, Spipo11G0054700, Spipo11G0066000, Spipo11G0066200, Spipo11G0066300, Spipo12G0004500, Spipo12G0006500,
Spipo12G0017000, Spipo12G0032300, Spipo12G0047600, Spipo12G0055000, Spipo12G0060500, Spipo12G0063300, Spipo13G0006000, Spipo13G0011400, Spipo13G0014200, Spipo13G0024500, Spipo13G0031200, Spipo13G0031300, Spipo13G0037200, Spipo13G0043700, Spipo13G0046400, Spipo13G0048600, Spipo13G0051500, Spipo13G0055000, Spipo13G0055400, Spipo13G0055500, Spipo13G0055700, Spipo14G0011000, Spipo14G0016300, Spipo14G0021700, Spipo14G0029400,
Spipo14G0043200, Spipo14G0046800, Spipo14G0054200, Spipo15G0003900, Spipo15G0004400, Spipo15G0007800, Spipo15G0009400, Spipo15G0015600, Spipo16G0002000, Spipo16G0005700, Spipo16G0006000, Spipo16G0010900, Spipo16G0029100, Spipo16G0037600, Spipo16G0040200, Spipo16G0040900, Spipo16G0048000, Spipo16G0048100, Spipo16G0048200, Spipo16G0050800, Spipo16G0055300, Spipo17G0010700, Spipo17G0014600, Spipo17G0015700, Spipo17G0016900,
Spipo17G0018700, Spipo17G0019900, Spipo17G0023000, Spipo17G0023700, Spipo17G0035100, Spipo17G0039500, Spipo17G0046000, Spipo18G0001000, Spipo18G0011100, Spipo18G0015700, Spipo18G0015800, Spipo18G0022500, Spipo19G0009900, Spipo19G0012700, Spipo19G0017400, Spipo19G0018600, Spipo19G0023800, Spipo19G0026200, Spipo19G0027100, Spipo19G0030100, Spipo19G0030800, Spipo19G0037000, Spipo1G0002800, Spipo1G0009400, Spipo1G0016300,
Spipo1G0023300, Spipo1G0029300, Spipo1G0038500, Spipo1G0038600, Spipo1G0048100, Spipo1G0049100, Spipo1G0054200, Spipo1G0054600, Spipo1G0056800, Spipo1G0056900, Spipo1G0057300, Spipo1G0061800, Spipo1G0063900, Spipo1G0065100, Spipo1G0066000, Spipo1G0070300, Spipo1G0077100, Spipo1G0077400, Spipo1G0077900, Spipo1G0079400, Spipo1G0088400, Spipo1G0092000, Spipo1G0102600, Spipo1G0102900, Spipo1G0104000,
Spipo1G0114100, Spipo1G0115400, Spipo1G0122300, Spipo1G0123400, Spipo20G0007900, Spipo20G0009000, Spipo20G0013500, Spipo20G0019800, Spipo20G0025500, Spipo20G0032400, Spipo20G0036400, Spipo20G0036500, Spipo21G0005500, Spipo21G0006600, Spipo21G0013100, Spipo21G0016400, Spipo21G0017600, Spipo21G0021300, Spipo21G0026700, Spipo21G0035200, Spipo21G0036000, Spipo21G0038100, Spipo21G0039200, Spipo21G0039500, Spipo22G0002800,
Spipo22G0009200, Spipo22G0017300, Spipo22G0020100, Spipo22G0020800, Spipo22G0028300, Spipo22G0036600, Spipo22G0039300, Spipo22G0043700, Spipo23G0009600, Spipo23G0014700, Spipo23G0019900, Spipo23G0025400, Spipo23G0033100, Spipo23G0037500, Spipo23G0040800, Spipo23G0041200, Spipo23G0042300, Spipo23G0044100, Spipo24G0005200, Spipo24G0005300, Spipo24G0006500, Spipo24G0006600, Spipo24G0011700, Spipo24G0017600, Spipo24G0018500,
Spipo24G0021900, Spipo24G0022600, Spipo24G0026600, Spipo25G0000100, Spipo25G0016600, Spipo26G0004600, Spipo26G0004700, Spipo26G0014500, Spipo26G0017100, Spipo26G0022600, Spipo27G0018800, Spipo28G0000800, Spipo28G0004300, Spipo28G0006500, Spipo28G0006900, Spipo28G0014600, Spipo28G0014700, Spipo28G0017500, Spipo28G0021700, Spipo29G0005700, Spipo29G0006700, Spipo29G0009500, Spipo29G0020800, Spipo29G0026800, Spipo29G0026900,
Spipo2G0006000, Spipo2G0009200, Spipo2G0017800, Spipo2G0018400, Spipo2G0019500, Spipo2G0021800, Spipo2G0027700, Spipo2G0045000, Spipo2G0050500, Spipo2G0053800, Spipo2G0064000, Spipo2G0068700, Spipo2G0069700, Spipo2G0071700, Spipo2G0085300, Spipo2G0089100, Spipo2G0093800, Spipo2G0105600, Spipo2G0107700, Spipo2G0113100, Spipo2G0114200, Spipo30G0000100, Spipo30G0008900, Spipo31G0010700, Spipo32G0000500,
Spipo32G0002300, Spipo32G0002600, Spipo3G0018300, Spipo3G0021800, Spipo3G0021900, Spipo3G0033200, Spipo3G0037300, Spipo3G0041700, Spipo3G0043200, Spipo3G0044200, Spipo3G0044300, Spipo3G0047800, Spipo3G0052500, Spipo3G0053100, Spipo3G0055100, Spipo3G0055200, Spipo3G0061600, Spipo3G0063100, Spipo3G0068200, Spipo3G0073800, Spipo3G0074400, Spipo3G0078700, Spipo3G0090900, Spipo3G0093400, Spipo3G0094000,
Spipo3G0094800, Spipo3G0096700, Spipo3G0101900, Spipo3G0106500, Spipo3G0107000, Spipo4G0007600, Spipo4G0013000, Spipo4G0016900, Spipo4G0025200, Spipo4G0029500, Spipo4G0035000, Spipo4G0037900, Spipo4G0042900, Spipo4G0046700, Spipo4G0048100, Spipo4G0050700, Spipo4G0053300, Spipo4G0053900, Spipo4G0055700, Spipo4G0057900, Spipo4G0064300, Spipo4G0071400, Spipo4G0073500, Spipo4G0088900, Spipo4G0094000,
Spipo4G0100600, Spipo4G0100900, Spipo4G0106100, Spipo5G0000800, Spipo5G0004000, Spipo5G0006300, Spipo5G0010800, Spipo5G0012300, Spipo5G0016700, Spipo5G0017900, Spipo5G0020500, Spipo5G0023700, Spipo5G0025100, Spipo5G0025200, Spipo5G0032500, Spipo5G0035300, Spipo5G0036200, Spipo5G0041200, Spipo5G0042600, Spipo5G0046700, Spipo5G0049200, Spipo5G0060900, Spipo5G0070800, Spipo6G0001600, Spipo6G0004100,
Spipo6G0006900, Spipo6G0009100, Spipo6G0015200, Spipo6G0017600, Spipo6G0021900, Spipo6G0023300, Spipo6G0023700, Spipo6G0024500, Spipo6G0030300, Spipo6G0037100, Spipo6G0046200, Spipo6G0050100, Spipo6G0054600, Spipo6G0054700, Spipo6G0054800, Spipo6G0055600, Spipo6G0057200, Spipo6G0059000, Spipo6G0065900, Spipo6G0069400, Spipo6G0070400, Spipo7G0003100, Spipo7G0010700, Spipo7G0014300, Spipo7G0020500,
Spipo7G0022200, Spipo7G0022300, Spipo7G0022500, Spipo7G0027000, Spipo7G0027500, Spipo7G0029600, Spipo7G0035200, Spipo7G0048400, Spipo7G0053300, Spipo7G0054400, Spipo7G0058700, Spipo7G0065600, Spipo7G0066100, Spipo7G0068500, Spipo8G0002100, Spipo8G0005400, Spipo8G0007800, Spipo8G0009100, Spipo8G0010500, Spipo8G0012600, Spipo8G0012800, Spipo8G0013600, Spipo8G0017900, Spipo8G0020900, Spipo8G0022100,
Spipo8G0032900, Spipo8G0038900, Spipo8G0043700, Spipo8G0050400, Spipo8G0054800, Spipo8G0060600, Spipo8G0063500, Spipo8G0071200, Spipo9G0013600, Spipo9G0015900, Spipo9G0021600, Spipo9G0027900, Spipo9G0046500, Spipo9G0047900, Spipo9G0051000, Spipo9G0056500, Spipo9G0058200, Spipo9G0058700, Spipo9G0060600, Spipo9G0063900
